Organism: Paenibacillus rhizophilus. Proteins placed by automatic annotation (unreviewed entries).

Sub-pathway: (4-hydroxyphenyl)pyruvate from prephenate (NAD(+) route)
Step 1 of 1: prephenate dehydrogenase (EC 1.3.1.12). Genes: EH198_00485 (A0A3N9PD43)
  prephenate + NAD(+) = 3-(4-hydroxyphenyl)pyruvate + CO2 + NADH [RHEA:13869]

Pathway: L-tyrosine biosynthesis (amino-acid biosynthesis) in Paenibacillus rhizophilus.
